A KEGG organism pathway
Organism: Streptococcus ilei I-P16 (Prokaryotes > Bacteria > Bacilli > Streptococcus)
Derived from the reference map by orthology, which does not show that the pathway is active here.

[Reactions]
* L-Glutamate => gamma-L-Glutamyl-L-cysteine. ATP + L-Glutamate + L-Cysteine <=> ADP + Orthophosphate + gamma-L-Glutamyl-L-cysteine (R00894, EC 6.3.2.2). Catalysed by glutamate---cysteine ligase: N597_00935, N597_08495.
* NADPH + Glutathione disulfide => NADP+ + Glutathione. 2 Glutathione + NADP+ <=> Glutathione disulfide + NADPH + H+ (R00115, EC 1.8.1.7). Catalysed by glutathione reductase (NADPH): N597_06175.
* Glutathione => Glutathione disulfide. Hydrogen peroxide + 2 Glutathione <=> Glutathione disulfide + 2 H2O (R00274, EC 1.11.1.9). Catalysed by glutathione peroxidase: N597_07885.
* Cys-Gly => Glycine + L-Cysteine. Cys-Gly + H2O <=> L-Cysteine + Glycine (R00899, EC 3.4.11.2). Catalysed by aminopeptidase N: N597_03105.
* R-S-Cysteinylglycine => S-Substituted L-cysteine + Glycine. R-S-Cysteinylglycine + H2O <=> S-Substituted L-cysteine + Glycine (R04951, EC 3.4.11.2). Catalysed by aminopeptidase N: N597_03105.
* NADP+ => NADPH. 6-Phospho-D-gluconate + NADP+ <=> D-Ribulose 5-phosphate + CO2 + NADPH + H+ (R01528, EC 1.1.1.44). Catalysed by 6-phosphogluconate dehydrogenase: N597_06980.
* NADP+ => NADPH. beta-D-Glucose 6-phosphate + NADP+ <=> D-Glucono-1,5-lactone 6-phosphate + NADPH + H+ (R02736, EC 1.1.1.363, 1.1.1.49). Catalysed by glucose-6-phosphate 1-dehydrogenase: N597_06265.

[Compounds on the reference map, across all species]
NADPH; NADP+; Acetyl-CoA; L-Glutamate; Glycine; Glutathione; Ascorbate; L-Ornithine; L-Cysteine; Glutathione disulfide; Putrescine; L-Amino acid; Spermidine; gamma-L-Glutamyl-L-cysteine; Spermine; RX; Cys-Gly; Cadaverine; 5-Oxoproline; Trypanothione; R-S-Glutathione; Trypanothione disulfide; Bis-gamma-glutamylcystine; (5-L-Glutamyl)-L-amino acid; Dehydroascorbate; S-Substituted L-cysteine; S-Substituted N-acetyl-L-cysteine; R-S-Cysteinylglycine; Glutathionylspermidine; Glutathionylspermine; Bis(glutathionyl)spermine; Bis(glutathionyl)spermine disulfide; Aminopropylcadaverine; Glutathionylaminopropylcadaverine; Homotrypanothione; Homotrypanothione disulfide; Tryparedoxin; Tryparedoxin disulfide

The pathway described above: Glutathione metabolism - Streptococcus ilei I-P16
KEGG pathway sip00480
Class: Metabolism > Metabolism of other amino acids

[Related pathways]
* Arginine biosynthesis; Alanine, aspartate and glutamate metabolism; Cysteine and methionine metabolism; Taurine and hypotaurine metabolism; Cyanoamino acid metabolism
